One subsystem of EMBL GEMs Poseidonocella pacifica DSM 29316, a genome-scale metabolic model of Poseidonocella pacifica DSM 29316: 118 reactions and 102 genes.
The model file names no subsystems; reactions are grouped by the subsystem or pathway that their identifiers have in BiGG, VMH, KEGG or MetaCyc, so a group may be only a fragment of its pathway.

reaction | equation | compartment | EC | gene rule | PMID
4-amino-4-deoxychorismate synthase | Chorismate + L-Glutamine => 4-amino-4-deoxychorismate + L-Glutamate | cytosol | 2.6.1.85 | - | -
4-aminobenzoate synthase | 4-amino-4-deoxychorismate => 4-Aminobenzoate + H+ + Pyruvate | cytosol | 4.1.3.38 | WP_092060613.1 | -
Dihydropteroate synthase | 4-Aminobenzoate + 6-hydroxymethyl-dihydropterin pyrophosphate => Dihydropteroate + Diphosphate | cytosol | 2.5.1.15 | WP_092060121.1 | -
Dihydrofolate synthase | ATP + Dihydropteroate + L-Glutamate => ADP + 7,8-Dihydrofolate + H+ + Phosphate | cytosol | 6.3.2.17 | WP_092060121.1 or WP_092065477.1 | -
Dihydrofolate reductase | 7,8-Dihydrofolate + H+ + NADPH <=> NADP+ + 5,6,7,8-Tetrahydrofolate | cytosol | 1.5.1.3 | - | -
Gamma-glutamylcysteine synthetase | ATP + L-Cysteine + L-Glutamate => ADP + Gamma-L-Glutamyl-L-cysteine + H+ + Phosphate | cytosol | 6.3.2.2 | - | -
Glutathione synthetase | ATP + Gamma-L-Glutamyl-L-cysteine + Glycine => ADP + Reduced glutathione + H+ + Phosphate | cytosol | 6.3.2.3 | WP_092066988.1 | -
Formaldehyde glutathione ligase (spontaneous) | Formaldehyde + Reduced glutathione <=> Hydroxymethylglutathione | cytosol | 4.4.1.22 | none (spontaneous) | -
Formaldehyde dehydrogenase | Hydroxymethylglutathione + NAD+ <=> S-Formylglutathione + H+ + NADH | cytosol | 1.1.1, 1.1.1.284 | WP_092066455.1 | -
S-Formylglutathione hydralase | S-Formylglutathione + H2O => Formate + Reduced glutathione + H+ | cytosol | 3.1.2.12 | WP_092066703.1 | -
Glutathione oxidoreductase | Oxidized glutathione + H+ + NADPH <=> 2 Reduced glutathione + NADP+ | cytosol | 1.8.1.7 | WP_092063390.1 | -
Glutamyl-tRNA synthetase | ATP + L-Glutamate + TRNA (Glu) => AMP + L-Glutamyl-tRNA(Glu) + Diphosphate | cytosol | 6.1.1.24 | WP_092060935.1 or WP_092062341.1 | -
Glutamyl-tRNA reductase | L-Glutamyl-tRNA(Glu) + H+ + NADPH => L-Glutamate 1-semialdehyde + NADP+ + TRNA (Glu) | cytosol | 1.2.1.70 | - | -
Glutamate-1-semialdehyde aminotransferase | L-Glutamate 1-semialdehyde <=> 5-Amino-4-oxopentanoate | cytosol | 5.4.3.8 | - | -
Porphobilinogen synthase | 2 5-Amino-4-oxopentanoate => H+ + 2 H2O + Porphobilinogen | cytosol | 4.2.1.24 | WP_092061792.1 | -
Hydroxymethylbilane synthase | H2O + 4 Porphobilinogen => Hydroxymethylbilane + 4 Ammonium | cytosol | 4.3.1.8 | WP_092063135.1 | -
Uroporphyrinogen-III synthase | Hydroxymethylbilane => H2O + Uroporphyrinogen III | cytosol | 4.2.1.75 | - | -
Uroporphyrinogen methyltransferase | 2 S-Adenosyl-L-methionine + Uroporphyrinogen III => 2 S-Adenosyl-L-homocysteine + Dihydrosirohydrochlorin + H+ | cytosol | 2.1.1.107 | WP_092064311.1 | -
Sirohydrochlorin dehydrogenase (NAD) | Dihydrosirohydrochlorin + NAD+ => H+ + NADH + Sirohydrochlorin | cytosol | 1.3.1.76 | WP_092064311.1 | -
Sirohydrochlorin ferrochelatase | Fe2+ + Sirohydrochlorin => 3 H+ + Siroheme | cytosol | 4.99.1.4 | WP_092064311.1 | -
Uroporphyrinogen decarboxylase (uroporphyrinogen III) | 4 H+ + Uroporphyrinogen III => 4 CO2 + Coproporphyrinogen III | cytosol | 4.1.1.37 | WP_092063132.1 | -
Coproporphyrinogen oxidase (O2 required) | Coproporphyrinogen III + 2 H+ + O2 => 2 CO2 + 2 H2O + Protoporphyrinogen IX | cytosol | 1.3.3.3 | WP_092064749.1 | -
Protoporphyrinogen oxidase (aerobic) | 1.5 O2 + Protoporphyrinogen IX => 3 H2O + Protoporphyrin | cytosol | 1.3.3.4 | WP_092060171.1 or WP_092065419.1 or WP_092066894.1 | -
Ferrochelatase | Fe2+ + Protoporphyrin => 2 H+ + Protoheme | cytosol | 4.99.1.1 | WP_092066312.1 | -
Heme O synthase | Farnesyl diphosphate + H2O + Protoheme => Heme O + Diphosphate | cytosol | 2.5.1.- | WP_092061746.1 | -
Oxygen Independent coproporphyrinogen-III oxidase | 2 S-Adenosyl-L-methionine + Coproporphyrinogen III => 2 CO2 + 2 5'-Deoxyadenosine + 2 L-Methionine + Protoporphyrinogen IX | cytosol | 1.3.99.22 | WP_092065232.1 or WP_092066030.1 | -
5'-deoxyadenosine nuclosidase | 5'-Deoxyadenosine + H2O => 5'-deoxyribose + Adenine | cytosol | - | - | -
O-Phospho-4-hydroxy-L-threonine:2-oxoglutarate aminotransferase | L-Glutamate + 2-Oxo-3-hydroxy-4-phosphobutanoate <=> 2-Oxoglutarate + O-Phospho-4-hydroxy-L-threonine | cytosol | 2.6.1.52 | - | -
4-Hydroxy-L-threonine synthase | H2O + O-Phospho-4-hydroxy-L-threonine => 4-Hydroxy-L-threonine + Phosphate | cytosol | 4.2.3.1 | WP_092061731.1 | -
Pyridoxine 5'-phosphate synthase | 1-deoxy-D-xylulose 5-phosphate + NAD+ + O-Phospho-4-hydroxy-L-threonine => CO2 + H+ + 2 H2O + NADH + Pyridoxine 5'-phosphate + Phosphate | cytosol | - | WP_092060177.1 and WP_092065891.1 | -
Pyridoxine 5'-phosphate oxidase | O2 + Pyridoxine 5'-phosphate => Hydrogen peroxide + Pyridoxal 5'-phosphate | cytosol | 1.4.3.5 | WP_092060364.1 | -
D-alanine transaminase | D-Alanine + Pyridoxal 5'-phosphate => Pyridoxamine 5'-phosphate + Pyruvate | cytosol | - | WP_092060788.1 | -
Hypothetical enyme | H2O + Pyridoxamine 5'-phosphate => Phosphate + Pyridoxamine | cytosol | 3.1.3.74 | - | -
Pyridoxamine 5'-phosphate oxidase | H2O + O2 + Pyridoxamine 5'-phosphate => Hydrogen peroxide + Ammonium + Pyridoxal 5'-phosphate | cytosol | 1.4.3.5 | WP_092060364.1 | -
Alanine transaminase | L-Alanine + Pyridoxal 5'-phosphate => Pyridoxamine 5'-phosphate + Pyruvate | cytosol | - | WP_092060788.1 | -
Pyridoxal 5-phosphate phosphatase | H2O + Pyridoxal 5'-phosphate => Phosphate + Pyridoxal | cytosol | 3.1.3.74 | WP_092064332.1 | -
Pyridoxal kinase | ATP + Pyridoxal => ADP + H+ + Pyridoxal 5'-phosphate | cytosol | 2.7.1.35 | - | -
S-adenosylmethione:2-demthylmenaquinole methyltransferase (menaquinone 8) | 2-Demethylmenaquinol 8 + S-Adenosyl-L-methionine => S-Adenosyl-L-homocysteine + H+ + Menaquinol 8 | cytosol | 2.1.1.163 | WP_092065590.1 | -
Aspartate 1-decarboxylase | L-Aspartate + H+ => Beta-Alanine + CO2 | cytosol | 4.1.1.15 | WP_092064196.1 | -
Pantothenate synthase | Beta-Alanine + ATP + (R)-Pantoate => AMP + H+ + (R)-Pantothenate + Diphosphate | cytosol | 6.3.2.1 | WP_092062263.1 | -
Pantothenate kinase | ATP + (R)-Pantothenate => D-4'-Phosphopantothenate + ADP + H+ | cytosol | 2.7.1.33 | WP_092060033.1 | -
Cyclic pyranopterin monophosphate synthase | GTP + H2O => Cyclic pyranopterin monophosphate + Diphosphate | cytosol | 4.1.99.18 | WP_092060505.1 and WP_092060927.1 | -
Molybdopterin synthase | Cyclic pyranopterin monophosphate + Cu2+ + 2 MoaD Protein with thiocarboxylate => 5 H+ + 2 MoaD Protein with carboxylate + Molybdopterin | cytosol | - | WP_092062991.1 and WP_092062994.1 | -
Molybdopterin synthase sulfurylase | ATP + H+ + MoaD Protein with carboxylate => MoaD Protein with bound AMP + Diphosphate | cytosol | - | WP_092066282.1 | -
MoaD sulfuration (nadh, assumed) | IscS with bound sulfur + MoaD Protein with bound AMP + NADH => AMP + IscS sulfur acceptor protein + MoaD Protein with thiocarboxylate + NAD+ | cytosol | - | - | -
ISC Cysteine desulfuration | L-Cysteine + IscS sulfur acceptor protein => L-Alanine + IscS with bound sulfur | cytosol | - | WP_092066768.1 | -
Molybdopterin adenylyltransferase | ATP + H+ + Molybdopterin => Adenylated molybdopterin + Diphosphate | cytosol | 2.7.7.75 | WP_092064579.1 | -
Bis-molybdenum cofactor synthase | Molybdenum cofactor + Adenylated molybdopterin => AMP + Bis-molybdenum cofactor + Cu2+ | cytosol | - | WP_092060929.1 or WP_092064539.1 | -
Bis-molybdopterin guanine dinucleotide synthase (single GDP) | Bis-molybdenum cofactor + GTP + H+ => Bis-molybdopterin mono-guanine dinucleotide + Diphosphate | cytosol | - | WP_092064542.1 or WP_092064545.1 | -
Bis-molybdopterin guanine dinucleotide synthase | Bis-molybdopterin mono-guanine dinucleotide + GTP + H+ => Bis-molybdopterin guanine dinucleotide + Diphosphate | cytosol | - | WP_092064542.1 or WP_092064545.1 | -
Molybdenum cofactor synthase | 2 H+ + Molybdate + Adenylated molybdopterin => AMP + Cu2+ + H2O + Molybdenum cofactor | cytosol | - | WP_092060929.1 or WP_092064539.1 | -
3,4-Dihydroxy-2-butanone-4-phosphate synthase | D-Ribulose 5-phosphate => 3,4-dihydroxy-2-butanone 4-phosphate + Formate + H+ | cytosol | 4.1.99.12 | WP_092063381.1 | -
Riboflavin synthase | 4-(1-D-Ribitylamino)-5-aminouracil + 3,4-dihydroxy-2-butanone 4-phosphate => 6,7-Dimethyl-8-(1-D-ribityl)lumazine + 2 H2O + Phosphate | cytosol | 2.5.1.78 | - | -
Riboflavin synthase | 2 6,7-Dimethyl-8-(1-D-ribityl)lumazine => 4-(1-D-Ribitylamino)-5-aminouracil + Riboflavin | cytosol | 2.5.1.9 | WP_092059952.1 or WP_092063378.1 | -
Riboflavin kinase | ATP + Riboflavin => ADP + FMN + H+ | cytosol | 2.7.1.26 | WP_092060751.1 or WP_092064456.1 | -
FMN adenylyltransferase | ATP + FMN + H+ => FAD + Diphosphate | cytosol | 2.7.7.2 | WP_092064456.1 | -
FMN reductase | FMN + H+ + NADH => Reduced FMN + NAD+ | cytosol | 1.5.1.42 | WP_092060836.1 | -
1,4-dihydroxy-2-napthoyl-CoA synthase | H+ + O-Succinylbenzoyl-CoA => 1,4-dihydroxy-2-napthoyl-CoA + H2O | cytosol | - | - | -
1,4-dihydroxy-2-napthoyl-CoA thioesterase | 1,4-dihydroxy-2-napthoyl-CoA + H2O => CoA + 1,4-Dihydroxy-2-naphthoate + H+ | cytosol | - | WP_092062625.1 | -
1,4-dihydroxy-2-naphthoate octaprenyltransferase | 1,4-Dihydroxy-2-naphthoate + All-trans-Octaprenyl diphosphate => 2-Demethylmenaquinone 8 + CO2 + H+ + Diphosphate | cytosol | - | - | -
S-adenosylmethione:2-demethylmenaquinone methyltransferase | 2-Demethylmenaquinone 8 + S-Adenosyl-L-methionine => S-Adenosyl-L-homocysteine + H+ + Menaquinone 8 | cytosol | - | WP_092065590.1 or WP_092065809.1 | -
1-Deoxy-D-xylulose kinase | ATP + 1-deoxy-D-xylulose => ADP + 1-deoxy-D-xylulose 5-phosphate + H+ | cytosol | 2.7.1 | WP_092060749.1 or WP_092062581.1 | -
1-deoxy-D-xylulose reductoisomerase | 1-deoxy-D-xylulose 5-phosphate + H+ + NADPH => 2-C-methyl-D-erythritol 4-phosphate + NADP+ | cytosol | 1.1.1.267 | WP_092060532.1 | -
2-C-methyl-D-erythritol 4-phosphate cytidylyltransferase | 2-C-methyl-D-erythritol 4-phosphate + CTP + H+ => 4-(cytidine 5'-diphospho)-2-C-methyl-D-erythritol + Diphosphate | cytosol | 2.7.7.60 | - | -
4-(cytidine 5'-diphospho)-2-C-methyl-D-erythritol kinase | 4-(cytidine 5'-diphospho)-2-C-methyl-D-erythritol + ATP => 2-phospho-4-(cytidine 5'-diphospho)-2-C-methyl-D-erythritol + ADP + H+ | cytosol | 2.7.1.148 | WP_092064519.1 | -
2-C-methyl-D-erythritol 2,4-cyclodiphosphate synthase | 2-phospho-4-(cytidine 5'-diphospho)-2-C-methyl-D-erythritol => 2-C-methyl-D-erythritol 2,4-cyclodiphosphate + CMP | cytosol | 4.6.1.12 | WP_092062512.1 | -
2C-methyl-D-erythritol 2,4 cyclodiphosphate dehydratase | 2-C-methyl-D-erythritol 2,4-cyclodiphosphate + NADH => 1-hydroxy-2-methyl-2-(E)-butenyl 4-diphosphate + H2O + NAD+ | cytosol | - | WP_092059996.1 or WP_092065793.1 | -
1-hydroxy-2-methyl-2-(E)-butenyl 4-diphosphate reductase (dmpp) | H+ + 1-hydroxy-2-methyl-2-(E)-butenyl 4-diphosphate + NADH => Dimethylallyl diphosphate + H2O + NAD+ | cytosol | 1.17.1.2 | WP_092062043.1 or WP_092065879.1 | -
Dimethylallyltranstransferase | Dimethylallyl diphosphate + Isopentenyl diphosphate => Geranyl diphosphate + Diphosphate | cytosol | 2.5.1.1 | WP_092063314.1 or WP_092065078.1 | -
Geranyltranstransferase | Geranyl diphosphate + Isopentenyl diphosphate => Farnesyl diphosphate + Diphosphate | cytosol | 2.5.1.10 | WP_092063314.1 or WP_092065078.1 | -
Octaprenyl pyrophosphate synthase | Farnesyl diphosphate + 5 Isopentenyl diphosphate => All-trans-Octaprenyl diphosphate + 5 Diphosphate | cytosol | 2.5.1.90 | WP_092063314.1 | -
Hydroxybenzoate octaprenyltransferase | 4-Hydroxybenzoate + All-trans-Octaprenyl diphosphate => 3-Octaprenyl-4-hydroxybenzoate + Diphosphate | cytosol | 2.5.1.39 | WP_092064605.1 | -
Octaprenyl-hydroxybenzoate decarboxylase | 3-Octaprenyl-4-hydroxybenzoate + H+ => 2-Octaprenylphenol + CO2 | cytosol | 4.1.1.98 | - | -
2-Octaprenylphenol hydroxylase | 2-Octaprenylphenol + 0.5 O2 => 2-Octaprenyl-6-hydroxyphenol | cytosol | - | WP_092065588.1 | -
Undecaprenyl diphosphate synthase | Farnesyl diphosphate + 8 Isopentenyl diphosphate => 8 Diphosphate + Undecaprenyl diphosphate | cytosol | 2.5.1, 2.5.1.31, 2.5.1. | WP_092060528.1 | -
Isopentenyl-diphosphate D-isomerase | Isopentenyl diphosphate <=> Dimethylallyl diphosphate | cytosol | 5.3.3.2 | WP_092065464.1 | -
1-hydroxy-2-methyl-2-(E)-butenyl 4-diphosphate reductase (ipdp) | H+ + 1-hydroxy-2-methyl-2-(E)-butenyl 4-diphosphate + NADH => H2O + Isopentenyl diphosphate + NAD+ | cytosol | 1.17.1.2 | WP_092062043.1 or WP_092065879.1 | -
Thiazole phosphate synthesis | ATP + L-Cysteine + 1-deoxy-D-xylulose 5-phosphate + L-Tyrosine => 4-Methyl-5-(2-phosphoethyl)-thiazole + L-Alanine + AMP + CO2 + H+ + H2O + Diphosphate + 4-Hydroxy-benzyl alcohol | cytosol | - | WP_092066286.1 | -
Thiamine-phosphate diphosphorylase | 2-Methyl-4-amino-5-hydroxymethylpyrimidine diphosphate + 4-Methyl-5-(2-phosphoethyl)-thiazole + H+ => Diphosphate + Thiamin monophosphate | cytosol | 2.5.1.3 | WP_092066284.1 | -
Thiamine-phosphate kinase | ATP + Thiamin monophosphate => ADP + Thiamine diphosphate | cytosol | 2.7.4.16 | - | -
Erythrose 4-phosphate dehydrogenase | D-Erythrose 4-phosphate + H2O + NAD+ <=> 4-Phospho-D-erythronate + 2 H+ + NADH | cytosol | 1.2.1.72 | WP_092060975.1 | -
Erythronate 4-phosphate (4per) dehydrogenase | 4-Phospho-D-erythronate + NAD+ <=> H+ + NADH + 2-Oxo-3-hydroxy-4-phosphobutanoate | cytosol | 1.1.1.290 | WP_092065176.1 | -
FAD reductase | FAD + H+ + NADH => FADH2 + NAD+ | cytosol | 1.5.1.45 | WP_092061095.1 | -
GDP diphosphokinase | ATP + GDP => AMP + H+ + Guanosine 3',5'-bis(diphosphate) | cytosol | 2.7.6.5 | WP_092065887.1 | -
Guanosine-3',5'-bis(diphosphate) 3'-diphosphatase | H2O + Guanosine 3',5'-bis(diphosphate) => GDP + Diphosphate | cytosol | 3.1.7.2 | WP_092060522.1 or WP_092065887.1 | -
Glutathione hydralase (periplasmic) | Reduced glutathione + H2O => Cys-Gly + L-Glutamate | periplasm | 3.4.19, 3.4.19.13 | WP_092061216.1 | -
GTP cyclohydrolase I | GTP + H2O => 2-Amino-4-hydroxy-6-(erythro-1,2,3-trihydroxypropyl)dihydropteridine triphosphate + Formate + H+ | cytosol | 3.5.4.16 | WP_092060104.1 | -
Dihydroneopterin triphosphate pyrophosphatase | 2-Amino-4-hydroxy-6-(erythro-1,2,3-trihydroxypropyl)dihydropteridine triphosphate + H2O => Dihydroneopterin monophosphate + H+ + Diphosphate | cytosol | 3.6.1.67 | WP_092061702.1 or WP_092064154.1 or WP_092064773.1 or WP_092065501.1 or WP_092066346.1 | -
Dihydroneopterin monophosphate dephosphorylase | Dihydroneopterin monophosphate + H2O => Dihydroneopterin + Phosphate | cytosol | 3.6.1.- | WP_092061702.1 or WP_092064154.1 or WP_092064773.1 | -
Dihydroneopterin aldolase reversible | Dihydroneopterin <=> 6-hydroxymethyl dihydropterin + Glycolaldehyde | cytosol | 4.1.2.25 | WP_092060119.1 or WP_092065669.1 | -
6-hydroxymethyl-dihydropterin pyrophosphokinase | 6-hydroxymethyl dihydropterin + ATP => 6-hydroxymethyl-dihydropterin pyrophosphate + AMP + H+ | cytosol | 2.7.6.3 | WP_092065883.1 | -
GTP cyclohydrolase II (25drapp) | GTP + 3 H2O => 2,5-Diamino-6-(ribosylamino)-4-(3H)-pyrimidinone 5'-phosphate + Formate + 2 H+ + Diphosphate | cytosol | 3.5.4.25 | WP_092062821.1 or WP_092063381.1 | -
Diaminohydroxyphosphoribosylaminopryrimidine deaminase (25drapp) | 2,5-Diamino-6-(ribosylamino)-4-(3H)-pyrimidinone 5'-phosphate + H+ + H2O => 5-Amino-6-(5'-phosphoribosylamino)uracil + Ammonium | cytosol | 3.5.4.26 | WP_092059946.1 | -
5-amino-6-(5-phosphoribosylamino)uracil reductase | 5-Amino-6-(5'-phosphoribosylamino)uracil + H+ + NADPH => 5-Amino-6-(5'-phosphoribitylamino)uracil + NADP+ | cytosol | 1.1.1.193 | WP_092059946.1 | -
Pyrimidine phosphatase | 5-Amino-6-(5'-phosphoribitylamino)uracil + H2O => 4-(1-D-Ribitylamino)-5-aminouracil + Phosphate | cytosol | 3.1.3.- | - | -
GTP diphosphokinase | ATP + GTP => AMP + Guanosine 3'-diphosphate 5'-triphosphate + H+ | cytosol | 2.7.6.5 | WP_092065887.1 | -
Guanosine 3'-diphosphate 5'-triphosphate 3'-diphosphatase | Guanosine 3'-diphosphate 5'-triphosphate + H2O => GTP + Diphosphate | cytosol | 3.1.7.2 | WP_092060522.1 or WP_092065887.1 | -
Hydroxymethylpyrimidine kinase (ATP) | 4-Amino-5-hydroxymethyl-2-methylpyrimidine + ATP => 4-Amino-2-methyl-5-phosphomethylpyrimidine + ADP + H+ | cytosol | 2.7.1.49 | WP_092066292.1 | -
Phosphomethylpyrimidine kinase | 4-Amino-2-methyl-5-phosphomethylpyrimidine + ATP => 2-Methyl-4-amino-5-hydroxymethylpyrimidine diphosphate + ADP | cytosol | 2.7.4.7 | WP_092066292.1 | -
2-Methyl-4-amino-5-hydroxymethylpyrimidine diphosphatase | 2-Methyl-4-amino-5-hydroxymethylpyrimidine diphosphate + H2O => 4-Amino-2-methyl-5-phosphomethylpyrimidine + H+ + Phosphate | cytosol | - | WP_092064332.1 | -
Isochorismate synthase | Chorismate <=> Isochorismate | cytosol | 5.4.4.2 | WP_092059895.1 | -
Isochorismatase | H2O + Isochorismate => 2,3-Dihydro-2,3-dihydroxybenzoate + Pyruvate | cytosol | 3.3.2.1 | WP_092059897.1 | -
2,3-dihydro-2,3-dihydroxybenzoate dehydrogenase | 2,3-Dihydro-2,3-dihydroxybenzoate + NAD+ <=> 2,3-Dihydroxybenzoate + H+ + NADH | cytosol | 1.3.1.28 | WP_092066886.1 | -
2,3-dihydroxybenzoate adenylate synthase | 2,3-Dihydroxybenzoate + ATP + H+ => (2,3-Dihydroxybenzoyl)adenylate + Diphosphate | cytosol | 2.7.7.58 | WP_092062903.1 | -
Enterochelin synthase | 3 (2,3-Dihydroxybenzoyl)adenylate + 3 L-seryl-AMP => 6 AMP + Enterochelin + 9 H+ | cytosol | - | - | -
Enterochelin synthase | 3 (2,3-Dihydroxybenzoyl)adenylate + 3 L-seryl-AMP => 6 AMP + Enterochelin + 6 H+ | cytosol | - | - | -
3-methyl-2-oxobutanoate hydroxymethyltransferase | 3-Methyl-2-oxobutanoate + H2O + 5,10-Methylenetetrahydrofolate => 2-Dehydropantoate + 5,6,7,8-Tetrahydrofolate | cytosol | 2.1.2.11 | WP_092062266.1 | -
2-dehydropantoate 2-reductase | 2-Dehydropantoate + H+ + NADPH => NADP+ + (R)-Pantoate | cytosol | 1.1.1.169 | WP_092061606.1 | -
NAD diphosphatase | H2O + NAD+ => AMP + 2 H+ + NMN | cytosol | 3.6.1.9 | WP_092061376.1 or WP_092064825.1 | -
Nicotinamide-nucleotide adenylyltransferase | ATP + H+ + NMN => NAD+ + Diphosphate | cytosol | 2.7.7.18 | WP_092066169.1 | -
NAD kinase | ATP + NAD+ => ADP + H+ + NADP+ | cytosol | 2.7.1.23 | WP_092061362.1 | -
NAD synthase (nh3) | ATP + Deamino-NAD+ + Ammonium => AMP + H+ + NAD+ + Diphosphate | cytosol | 6.3.1.5 | WP_092062350.1 | -
Nicotinamidase | H2O + Nicotinamide => Nicotinate + Ammonium | cytosol | 3.5.1.19 | WP_092065179.1 | -
Nicotinic acid mononucleotide pyrophosphorylase | ATP + H2O + Nicotinate + 5-Phospho-alpha-D-ribose 1-diphosphate => ADP + Nicotinate D-ribonucleotide + Phosphate + Diphosphate | cytosol | 6.3.4.21 | WP_092064182.1 | -
Phosphopantothenoylcysteine decarboxylase | N-((R)-4-Phosphopantothenoyl)-L-cysteine + H+ => CO2 + Pantetheine 4'-phosphate | cytosol | 4.1.1.36 | WP_092066994.1 | -
Pantetheine-phosphate adenylyltransferase | ATP + H+ + Pantetheine 4'-phosphate => Dephospho-CoA + Diphosphate | cytosol | 2.7.7.3 | WP_092060597.1 | -
Dephospho-CoA kinase | ATP + Dephospho-CoA => ADP + CoA + H+ | cytosol | 2.7.1.24 | WP_092065413.1 | -
(L-seryl)adenylate synthase | ATP + H+ + L-Serine <=> Diphosphate + L-seryl-AMP | cytosol | - | WP_092062897.1 | -

Genes: WP_092064332.1, WP_092061731.1, WP_092060613.1, WP_092060788.1, WP_092065590.1, WP_092065809.1, WP_092059946.1, WP_092064196.1, WP_092060929.1, WP_092064539.1, WP_092064542.1, WP_092064545.1, WP_092064519.1, WP_092060505.1, WP_092060927.1, WP_092064749.1, WP_092065232.1, WP_092066030.1, WP_092063381.1, WP_092066886.1, WP_092062903.1, WP_092060121.1, WP_092065477.1, WP_092062625.1, WP_092060119.1, WP_092065669.1, WP_092063314.1, WP_092065078.1, WP_092062043.1, WP_092065879.1, WP_092061702.1, WP_092064154.1, WP_092064773.1, WP_092065501.1, WP_092066346.1, WP_092065413.1, WP_092061606.1, WP_092060532.1, WP_092060749.1, WP_092062581.1, WP_092060975.1, WP_092061095.1, WP_092066455.1, WP_092066312.1, WP_092064456.1, WP_092060836.1, WP_092065887.1, WP_092060522.1, WP_092060935.1, WP_092062341.1, WP_092063390.1, WP_092061216.1, WP_092066988.1, WP_092060104.1, WP_092062821.1, WP_092064605.1, WP_092061746.1, WP_092063135.1, WP_092066292.1, WP_092065883.1, WP_092059895.1, WP_092059897.1, WP_092066768.1, WP_092065464.1, WP_092059996.1, WP_092065793.1, WP_092062512.1, WP_092062266.1, WP_092064579.1, WP_092062991.1, WP_092062994.1, WP_092066282.1, WP_092061376.1, WP_092064825.1, WP_092061362.1, WP_092062350.1, WP_092064182.1, WP_092066169.1, WP_092065179.1, WP_092065588.1, WP_092062263.1, WP_092060364.1, WP_092060177.1, WP_092065891.1, WP_092065176.1, WP_092060033.1, WP_092061792.1, WP_092066994.1, WP_092060171.1, WP_092065419.1, WP_092066894.1, WP_092060597.1, WP_092060751.1, WP_092059952.1, WP_092063378.1, WP_092062897.1, WP_092066703.1, WP_092064311.1, WP_092066286.1, WP_092066284.1, WP_092060528.1, WP_092063132.1

Subsystem: Cofactor and Prosthetic Group Biosynthesis